Path2Models BMID000000142229: Reactions with no subsystem
Organism: Marinobacter sp. BSs20148
23 reactions and 46 genes.

reaction | equation | compartment | EC | gene rule | PMID
MNXR56677_i: succinate:acceptor oxidoreductase | AH2 + fumarate(2-) <-> succinate(2-) + an oxidized electron acceptor | intracellular | 1.3.99.1 | MRBBS_1704 or MRBBS_1705 or MRBBS_1706 or MRBBS_1707 | -
MNXR15807_i: O3-acetyl-L-serine:thiosulfate 2-amino-2-carboxyethyltransferase (reducing, L-cysteine-forming) | H(+) + thioredoxin + trioxidosulfanidosulfate(1-) + O-acetyl-L-serine zwitterion <-> thioredoxin disulfide + acetate + L-cysteine zwitterion + HSO(3)(-) | intracellular | 2.5.1.47, 2.5.1.49, 4.2.99.8 | MRBBS_2646 or MRBBS_0835 | -
MNXR1171_i: citrate oxaloacetate-lyase (forming acetate from the pro-S carboxymethyl group of citrate) | citrate <-> acetate + oxaloacetate | intracellular | 4.1.3.6 | MRBBS_1703 | -
MNXR15891_i: R05062 | prop-2-ynal + pyrroloquinoline quinol(3-) <-> prop-2-yn-1-ol + pyrroloquinoline quinone | intracellular | 1.1.2.8, 1.1.99.8 | MRBBS_1203 | -
MNXR15207_i: 2-Propyn-1-al:NAD+ oxidoreductase | H2O + prop-2-ynal + NAD(+) <-> 2 H(+) + NADH(2-) + propynoate | intracellular | 1.2.1.3 | MRBBS_1100 | -
MNXR4132_i: pyruvate:NAD+ 2-oxidoreductase (CoA-acetylating) | CoA + pyruvate + NAD(+) <-> NADH(2-) + CO(2) + acetyl-CoA(4-) | intracellular | 1.2.1.-, 1.2.1.51, 1.2.4.1, 1.8.1.4, 2.3.1.12 | MRBBS_1710 or MRBBS_3316 or MRBBS_3317 or MRBBS_3515 | -
MNXR48676_i: Acetyl-CoA:carbon-dioxide ligase (ADP-forming) | acetyl-CoA(4-) + Carboxybiotin-carboxyl-carrier protein <-> malonyl-CoA(5-) + Holo-[carboxylase] | intracellular | 6.4.1.2 | MRBBS_1427 or MRBBS_2126 or MRBBS_3486 or MRBBS_3487 | -
MNXR48675_i: biotin-carboxyl-carrier-protein:carbon-dioxide ligase (ADP-forming) | ATP + bicarbonate + Holo-[carboxylase] <-> Carboxybiotin-carboxyl-carrier protein + ADP + phosphate | intracellular | 6.3.4.14 | MRBBS_3487 or MRBBS_1427 or MRBBS_2126 or MRBBS_3486 | -
MNXR48459_i: 3-methyl-2-oxobutanoate:[dihydrolipoyllysine-residue (2-methylpropanoyl)transferase] lipoyllysine 2-oxidoreductase (decarboxylating, acceptor-2-methylpropanoylating) | H(+) + 3-methyl-2-oxobutanoate + Enzyme N6-(lipoyl)lysine <-> CO(2) + [Dihydrolipoyllysine-residue (2-methylpropanoyl)transferase] S-(2-methylpropanoyl)dihydrolipoyllysine | intracellular | 1.2.4.4 | MRBBS_2856 or MRBBS_2857 | -
MNXR48658_i: (S)-3-Methyl-2-oxopentanoate:[dihydrolipoyllysine-residue (2-methylpropanoyl)transferase] lipoyllysine 2-oxidoreductase (decarboxylating, acceptor-2-methylpropanoylating) | H(+) + (S)-3-methyl-2-oxovalerate + Enzyme N6-(lipoyl)lysine <-> CO(2) + [Dihydrolipoyllysine-residue (2-methylpropanoyl)transferase] S-(2-methylbutanoyl)dihydrolipoyllysine | intracellular | 1.2.4.4 | MRBBS_2856 or MRBBS_2857 | -
MNXR48460_i: 4-methyl-2-oxopentanoate:[dihydrolipoyllysine-residue (2-methylpropanoyl)transferase] lipoyllysine 2-oxidoreductase (decarboxylating, acceptor-2-methylpropanoylating) | H(+) + 4-methyl-2-oxopentanoate + Enzyme N6-(lipoyl)lysine <-> CO(2) + [Dihydrolipoyllysine-residue (2-methylpropanoyl)transferase] S-(3-methylbutanoyl)dihydrolipoyllysine | intracellular | 1.2.4.4 | MRBBS_2856 or MRBBS_2857 | -
MNXR595_i: 2-Oxoglutarate dehydrogenase complex | CoA + 2-oxoglutarate + NAD(+) <-> NADH(2-) + CO(2) + succinyl-CoA(5-) | intracellular | 1.2.1.52, 1.2.4.2, 1.8.1.4, 2.3.1.61 | MRBBS_1708 or MRBBS_1709 or MRBBS_1710 or MRBBS_3515 | -
MNXR48458_i: 2-oxoglutarate:[dihydrolipoyllysine-residue succinyltransferase]-lipoyllysine 2-oxidoreductase (decarboxylating, acceptor-succinylating) | 2 H(+) + 2-oxoglutarate + Enzyme N6-(lipoyl)lysine <-> CO(2) + [Dihydrolipoyllysine-residue succinyltransferase] S-succinyldihydrolipoyllysine | intracellular | 1.2.4.2 | MRBBS_1708 or MRBBS_1709 or MRBBS_1710 or MRBBS_3515 | -
MNXR55423_i: R09094 | H(+) + formate <-> CO(2) + H2 | intracellular | - | MRBBS_0131 or MRBBS_0132 or MRBBS_0133 or MRBBS_0135 or MRBBS_3436 or MRBBS_3437 or MRBBS_3438 | -
MNXR5662_i: RXN-13158.c | NAD(+) + (2R,3S)-3-isopropylmalate(2-) <-> NADH(2-) + CO(2) + 4-methyl-2-oxopentanoate | intracellular | 1.1.1.85 | MRBBS_2132 | -
MNXR4427_i: methanol:hydrogen-peroxide oxidoreductase | 2 H2O + formaldehyde <-> methanol + hydrogen peroxide | intracellular | 1.11.1.21, 1.11.1.6, 1.11.1.7 | MRBBS_1550 | -
MNXR14767_i: Cystathionine L-homocysteine-lyase (deaminating) | H2O + cystathionine <-> homocysteine zwitterion + NH4(+) + pyruvate | intracellular | 4.4.1.8 | MRBBS_3709 | -
MNXR56370_i: 2-Acetolactate pyruvate-lyase (carboxylating) | pyruvate + 2-Hydroxyethyl-ThPP <-> H(+) + 2-acetyllactate + Thiamine diphosphate | intracellular | 2.2.1.6 | MRBBS_0150 or MRBBS_0742 or MRBBS_0743 or MRBBS_1277 or MRBBS_2572 or MRBBS_2573 or MRBBS_3125 or MRBBS_3403 | -
MNXR30608_i: citrate hydroxymutase | isocitrate(3-) <-> citrate | intracellular | 4.2.1.3 | MRBBS_1923 or MRBBS_2223 or MRBBS_2454 or MRBBS_3639 | -
MNXR6217_i: 3-isopropylmalate dehydratase | (2S)-2-isopropylmalate(2-) <-> (2R,3S)-3-isopropylmalate(2-) | intracellular | 4.2.1.33 | MRBBS_2134 or MRBBS_2133 | -
BIOMASS_REACTION | glycine + L-tyrosine zwitterion + L-aspartate(1-) + L-lysinium(1+) + L-threonine zwitterion + L-isoleucine zwitterion + L-leucine zwitterion + L-valine zwitterion + L-argininium(1+) + L-asparagine zwitterion + glutamate(1-) + L-glutamine zwitterion + L-proline + L-histidine zwitterion + L-alanine zwitterion + L-serine + L-cysteine zwitterion + L-methionine zwitterion + L-phenylalanine + L-tryptophan zwitterion + AMP + GMP(3-) + CMP + UMP(2-) + dAMP + dGMP(2-) + dCMP(2-) + dTMP + glycogen + ATP -> ADP + phosphate + biomass | biomass | - | - | -
MNXR17319_i: R07465 | 2-iminoacetate + C15815 + L-tyrosine zwitterion <-> 4-methyl-5-(2-phosphonatooxyethyl)thiazole(2-) | intracellular | - | MRBBS_3735 | -
MNXR17318_i: R07464 | 4-methyl-5-(2-phosphonatooxyethyl)thiazole(2-) <-> C15815 + 1-deoxy-D-xylulose 5-phosphate(2-) + L-tyrosine zwitterion | intracellular | - | MRBBS_3735 | -

Genes: MRBBS_1704, MRBBS_1705, MRBBS_1706, MRBBS_1707, MRBBS_3487, MRBBS_1427, MRBBS_2126, MRBBS_3486, MRBBS_2646, MRBBS_0835, MRBBS_1203, MRBBS_1100, MRBBS_0150, MRBBS_0742, MRBBS_0743, MRBBS_1277, MRBBS_2572, MRBBS_2573, MRBBS_3125, MRBBS_3403, MRBBS_1550, MRBBS_3735, MRBBS_3709, MRBBS_2856, MRBBS_2857, MRBBS_1923, MRBBS_2223, MRBBS_2454, MRBBS_3639, MRBBS_1710, MRBBS_3316, MRBBS_3317, MRBBS_3515, MRBBS_1708, MRBBS_1709, MRBBS_1703, MRBBS_0131, MRBBS_0132, MRBBS_0133, MRBBS_0135, MRBBS_3436, MRBBS_3437, MRBBS_3438, MRBBS_2132, MRBBS_2134, MRBBS_2133